Organism: Streptomyces stelliscabiei. Proteins placed by automatic annotation (unreviewed entries).

Sub-pathway: 1-deoxy-D-xylulose 5-phosphate from D-glyceraldehyde 3-phosphate and pyruvate
Step 1 of 1: 1-deoxy-D-xylulose-5-phosphate synthase (EC 2.2.1.7). Genes: dxs (H4687_007871, A0A8I0PCZ6), dxs (H4687_007051, A0A8I0TUL2)
  D-glyceraldehyde 3-phosphate + pyruvate + H(+) = 1-deoxy-D-xylulose 5-phosphate + CO2 [RHEA:12605]

Pathway: 1-deoxy-D-xylulose 5-phosphate biosynthesis (metabolic intermediate biosynthesis) in Streptomyces stelliscabiei.
